Pantothenate and CoA biosynthesis in Thielavia heterothallica (strain ATCC 42464 / BCRC 31852 / DSM 1799)
Subsystem of Path2Models BMID000000142733, a genome-scale metabolic model of Thielavia heterothallica (strain ATCC 42464 / BCRC 31852 / DSM 1799). It holds 17 reactions and 20 genes.
The model assigns no subsystems; reactions are grouped by the KEGG pathway of their KEGG reaction, so a group may be only a fragment of its pathway. Arrows are two-way because the pipeline did not curate directions.

reaction | equation | compartment | EC | gene rule | PMID
MNXR392_i: pyruvate:pyruvate acetaldehydetransferase (decarboxylating) | H(+) + 2 pyruvate <-> CO(2) + 2-acetyllactate | intracellular | 2.2.1.6, 4.1.3.18 | MYCTH_2085059 or MYCTH_2299597 | -
MNXR3145_i: 2,3-Dihydroxy-3-methylbutanoate:NADP+ oxidoreductase (isomerizing) | H(+) + 2-acetyllactate + NADPH <-> NADP(+) + 2,3-dihydroxy-3-methylbutanoate | intracellular | 1.1.1.86 | MYCTH_2133056 | -
MNXR1535_i: 2,3-Dihydroxy-3-methylbutanoate hydro-lyase | 2,3-dihydroxy-3-methylbutanoate <-> H2O + 3-methyl-2-oxobutanoate | intracellular | 4.2.1.9 | MYCTH_2301934 or MYCTH_2305742 or MYCTH_68509 | -
MNXR32586_i: L-Valine:2-oxoglutarate aminotransferase | 3-methyl-2-oxobutanoate + L-glutamate <-> L-valine zwitterion + 2-oxoglutarate | intracellular | 2.6.1.42, 2.6.1.6 | MYCTH_2122605 or MYCTH_2302660 or MYCTH_2306813 | -
MNXR3626_i: 5,10-Methylenetetrahydrofolate:3-methyl-2-oxobutanoate hydroxymethyltransferase | (6R)-5,10-methylenetetrahydrofolate + H2O + 3-methyl-2-oxobutanoate <-> (6S)-5,6,7,8-tetrahydrofolate + 2-dehydropantoate | intracellular | 2.1.2.11 | MYCTH_2306650 | -
MNXR1788_i: (R)-Pantoate:NADP+ 2-oxidoreductase | H(+) + NADPH + 2-dehydropantoate <-> NADP(+) + (R)-pantoate | intracellular | 1.1.1.169 | MYCTH_2297886 or MYCTH_2309751 | -
MNXR4088_i: (R)-Pantoate:beta-alanine ligase (AMP-forming) | H(+) + diphosphate(3-) + AMP + (R)-pantothenate <-> beta-alanine zwitterion + ATP + (R)-pantoate | intracellular | 6.3.2.1 | MYCTH_2299569 | -
MNXR855_i: L-aspartate 1-carboxy-lyase (beta-alanine-forming) | H(+) + L-aspartate(1-) <-> CO(2) + beta-alanine zwitterion | intracellular | 4.1.1.11, 4.1.1.15 | MYCTH_2308594 or MYCTH_77970 | -
MNXR6078_i: Pantothenate amidohydrolase | H2O + (R)-pantothenate <-> beta-alanine zwitterion + (R)-pantoate | intracellular | 3.5.1.22 | MYCTH_2299569 | -
MNXR4382_i: N-[(R)-4'-Phosphopantothenoyl]-L-cysteine carboxy-lyase | H(+) + N-[(R)-4-phosphonatopantothenoyl]-L-cysteinate <-> CO(2) + D-pantetheine 4'-phosphate | intracellular | 4.1.1.36 | MYCTH_2302569 | -
MNXR5843_i: ATP:pantothenate 4'-phosphotransferase | H(+) + D-pantetheine 4'-phosphate + ADP <-> pantetheine + ATP | intracellular | 2.7.1.33, 2.7.1.34 | MYCTH_2297559 | -
MNXR1772_i: ATP:dephospho-CoA 3'-phosphotransferase | H(+) + CoA + ADP <-> ATP + 3'-dephospho-CoA(2-) | intracellular | 2.7.1.24 | MYCTH_2304387 | -
MNXR35618_i: CoA:apo-[acyl-carrier-protein] pantetheinephosphotransferase | CoA + apo-[acyl-carrier protein] <-> adenosine 3',5'-bisphosphate + holo-[acyl-carrier protein] | intracellular | 2.7.8.-, 2.7.8.7 | MYCTH_2054613 | -
MNXR15661_i: ATP:pantothenate 4'-phosphotransferase | H(+) + N-[(R)-4-phosphonatopantothenoyl]-L-cysteinate + ADP <-> ATP + N-[(R)-pantothenoyl]-L-cysteinate | intracellular | 2.7.1.33 | MYCTH_2297559 | -
MNXR4401_i: (R)-4'-Phosphopantothenate:L-cysteine ligase | H(+) + diphosphate(3-) + AMP + N-[(R)-4-phosphonatopantothenoyl]-L-cysteinate <-> ATP + (R)-4'-phosphopantothenate + L-cysteine zwitterion | intracellular | 6.3.2.5 | MYCTH_2085895 | -
MNXR4400_i: (R)-4'-Phosphopantothenate:L-cysteine ligase | (R)-4'-phosphopantothenate + L-cysteine zwitterion + CTP(3-) <-> H(+) + diphosphate(3-) + CMP + N-[(R)-4-phosphonatopantothenoyl]-L-cysteinate | intracellular | 6.3.2.5 | MYCTH_2085895 | -
MNXR4362_i: ATP:pantothenate 4'-phosphotransferase | H(+) + (R)-4'-phosphopantothenate + ADP <-> ATP + (R)-pantothenate | intracellular | 2.7.1.33 | MYCTH_2297559 | -

Genes: MYCTH_2122605, MYCTH_2302660, MYCTH_2306813, MYCTH_2301934, MYCTH_2305742, MYCTH_68509, MYCTH_2085059, MYCTH_2299597, MYCTH_2299569, MYCTH_2308594, MYCTH_77970, MYCTH_2304387, MYCTH_2297559, MYCTH_2302569, MYCTH_2085895, MYCTH_2297886, MYCTH_2309751, MYCTH_2306650, MYCTH_2133056, MYCTH_2054613